1-deoxy-D-xylulose 5-phosphate biosynthesis in Chitinibacter bivalviorum

Class: Metabolic intermediate biosynthesis. Proteins placed by automatic annotation (unreviewed entries).

Sub-pathway: 1-deoxy-D-xylulose 5-phosphate from D-glyceraldehyde 3-phosphate and pyruvate
Step 1 of 1: 1-deoxy-D-xylulose-5-phosphate synthase (EC 2.2.1.7). Genes: dxs (HQ393_02515, A0A7H9BER7)
  D-glyceraldehyde 3-phosphate + pyruvate + H(+) = 1-deoxy-D-xylulose 5-phosphate + CO2 [RHEA:12605]
